MapMan bin: RNA processing > mRNA silencing > miRNA pathway > miRNA uridylation and cytidylation > uridylyltransferase (URT1)
Species: Lonicera japonica
Database: MapMan bin assignment (PLAZA 5.0)
Identifier: 16.9.2.9.2
Parent bin: RNA processing > mRNA silencing > miRNA pathway > miRNA uridylation and cytidylation

Genes assigned to this bin (1):
- Lj7A525G51
